Organism: Actinomadura montaniterrae. Proteins placed by automatic annotation (unreviewed entries).

Sub-pathway: L-homocysteine from S-adenosyl-L-homocysteine
Step 1 of 1: adenosylhomocysteinase (EC 3.13.2.1). Genes: ahcY (F9B16_05020, A0A6L3W0U6), ahcY (F9B16_05015, A0A6L3W3I6)
  S-adenosyl-L-homocysteine + H2O = L-homocysteine + adenosine [RHEA:21708]

Pathway: L-homocysteine biosynthesis (amino-acid biosynthesis) in Actinomadura montaniterrae.
